Lipoprotein biosynthesis (N-acyl transfer) in Rosistilla carotiformis

Class: Protein modification. Proteins placed by automatic annotation (unreviewed entries).

Member: apolipoprotein N-acyltransferase (EC 2.3.1.269). Genes: lnt (Poly24_12760, A0A518JPV6)
  N-terminal S-1,2-diacyl-sn-glyceryl-L-cysteinyl-[lipoprotein] + a glycerophospholipid = N-acyl-S-1,2-diacyl-sn-glyceryl-L-cysteinyl-[lipoprotein] + a 2-acyl-sn-glycero-3-phospholipid + H(+) [RHEA:48228]
